One subsystem of AGORA2 Anaerostipes hadrus ERR2221199, a genome-scale metabolic model of Anaerostipes hadrus ERR2221199, version 2.01: 3 reactions and 6 genes.

1. AMP,sulfite:(FAD) oxidoreductase, EC 1.8.99.2
   AMP + FAD + 2 H+ + Sulfite <=> 5-adenylyl sulfate(2-) + FADH2  (cytosol)
   Genes: ERR2221199.contigs.RAST.CDS.1254 and ERR2221199.contigs.RAST.CDS.1255
   MetaNetX MNXR85785

2. Sulfate adenyltransferase, EC 2.7.7.4
   ATP + GTP + H2O + sulfate => 5-adenylyl sulfate(2-) + GDP + phosphate + Diphosphate  (cytosol)
   Genes: ERR2221199.contigs.RAST.CDS.1252 and ERR2221199.contigs.RAST.CDS.1253
   MetaNetX MNXR69878

3. Thioredoxin reductase (EC 1.8.1.9)
   H+ + NADPH + Oxidized thioredoxin <=> NADP+ + Reduced thioredoxin  (cytosol)
   Genes: ERR2221199.contigs.RAST.CDS.1931 or ERR2221199.contigs.RAST.CDS.1362
   MetaNetX MNXR84310

Genes: ERR2221199.contigs.RAST.CDS.1254, ERR2221199.contigs.RAST.CDS.1255, ERR2221199.contigs.RAST.CDS.1252, ERR2221199.contigs.RAST.CDS.1253, ERR2221199.contigs.RAST.CDS.1931, ERR2221199.contigs.RAST.CDS.1362

Subsystem: Sulfur metabolism